Cell wall organisation > cellulose > cellulose modification
Aegilops tauschii, MapMan bin assignment (PLAZA 5.0)

Identifier: 21.1.3
Parent bin: Cell wall organisation > cellulose
Child terms with annotated genes: Cell wall organisation > cellulose > cellulose modification > class-B endo-1,4-beta-glucanase (5); Cell wall organisation > cellulose > cellulose modification > class-C endo-1,4-beta-glucanase (3)

Cell wall organisation > cellulose > cellulose modification > class-B endo-1,4-beta-glucanase (5):
- AET1Gv20869100
- AET6Gv20244600
- AET2Gv20703500
- AET6Gv20739200
- AET7Gv20517900

Cell wall organisation > cellulose > cellulose modification > class-C endo-1,4-beta-glucanase (3):
AET3Gv20326400, AET2Gv21219600, AET1Gv20936900
